Organism: Thamnocephalis sphaerospora. Proteins placed by automatic annotation (unreviewed entries).

Other members. Genes: THASP1DRAFT_34399 (A0A4P9XU21), THASP1DRAFT_12237 (A0A4P9XYV1)

Pathway: oxidative phosphorylation (energy metabolism) in Thamnocephalis sphaerospora.
